# RNA biosynthesis > RNA polymerase II-dependent transcription > transcription initiation > TFIIa basal transcription factor heterodimer > large subunit

Organism: Zoysia japonica ssp. nagirizaki
Source: MapMan bin assignment (PLAZA 5.0)

Genes assigned to this bin (1):
- Zjn_sc00126.1.g00040.1.sm.mkhc

Identifier: 15.3.3.1.1
Parent bin: RNA biosynthesis > RNA polymerase II-dependent transcription > transcription initiation > TFIIa basal transcription factor heterodimer
